Organism: Glycine max
Source: MapMan bin assignment (PLAZA 5.0)

Genes assigned to this bin (4):
LOC100812763, Glyma.06G283200, LOC100799921, LOC100789879

MapMan bin: Amino acid metabolism > biosynthesis > pyruvate family > pyruvate-derived amino acids > ketol-acid reductoisomerase
Identifier: 4.1.3.2.2
Parent bin: Amino acid metabolism > biosynthesis > pyruvate family > pyruvate-derived amino acids
